# Methane metabolism - Renibacterium salmoninarum
KEGG pathway rsa00680
Organism: Renibacterium salmoninarum (Prokaryotes > Bacteria > Actinomycetota > Renibacterium)
Projected from a reference pathway through KEGG orthologs, so not all of it need apply to this organism.
Class: Metabolism > Energy metabolism

Methane is metabolized principally by methanotrophs and methanogens in the global carbon cycle. Methanotrophs consume methane as the only source of carbon, while methanogens produce methane as a metabolic byproduct. Methylotrophs, which are microorganisms that can obtain energy for growth by oxidizing one-carbon compounds, such as methanol and methane, are situated between methanotrophs and methanogens. Methanogens can obtain energy for growth by converting a limited number of substrates to methane under anaerobic conditions. Three types of methanogenic pathways are known: CO2 to methane, methanol to methane, and acetate to methane. Methanogens use 2-mercaptoethanesulfonate (CoM; coenzyme M) as the terminal methyl carrier in methanogenesis and have four enzymes for CoM biosynthesis. Coenzyme B-Coenzyme M heterodisulfide reductase (Hdr), requiring for the final reaction steps of methanogenic pathway, is divided into two types: cytoplasmic HdrABC in most methanogens and membrane-bound HdrED in Methanosarcina species. In methanotrophs and methyltrophs methane is oxidized to form formaldehyde, which is at the diverging point for further oxidation to CO2 for energy source and assimilation for biosynthesis. There are three pathways that convert formaldehyde to C2 or C3 compounds: serine pathway, ribulose monophosphate pathway, and xylulose monophosphate pathway. The first two pathways are found in prokaryotes and the third is found in yeast. As a special case of methylotrophs, various amines can be used as carbon sources in trimethylamine metabolism.

Serine biosynthesis, glycerate-3P => serine (module M00020, complete in this genome):
(1) 3-Phospho-D-glycerate => 3-Phosphonooxypyruvate. 3-Phospho-D-glycerate + NAD+ <=> 3-Phosphonooxypyruvate + NADH + H+ (R01513, EC 1.1.1.95). Catalysed by D-3-phosphoglycerate dehydrogenase / 2-oxoglutarate reductase: RSal33209_1046.
(2) 3-Phosphonooxypyruvate => O-Phospho-L-serine. O-Phospho-L-serine + 2-Oxoglutarate <=> 3-Phosphonooxypyruvate + L-Glutamate (R04173, EC 2.6.1.52). Catalysed by phosphoserine aminotransferase: RSal33209_0496.
(3) O-Phospho-L-serine => L-Serine. O-Phospho-L-serine + H2O <=> L-Serine + Orthophosphate (R00582, EC 3.1.3.3). Catalysed by phosphoserine phosphatase: RSal33209_2096.

Formaldehyde assimilation, ribulose monophosphate pathway (module M00345, partly present):
(1) D-Ribulose 5-phosphate + Formaldehyde => D-arabino-Hex-3-ulose 6-phosphate. Reaction R05338. No gene is listed for this step.
(2) D-arabino-Hex-3-ulose 6-phosphate => D-Fructose 6-phosphate. Reaction R05339. No gene is listed for this step.
(3) D-Fructose 6-phosphate => D-Fructose 1,6-bisphosphate. ATP + D-Fructose 6-phosphate <=> ADP + D-Fructose 1,6-bisphosphate (R00756, EC 2.7.1.11). Catalysed by ATP-dependent phosphofructokinase / diphosphate-dependent phosphofructokinase: RSal33209_0973.
(4) D-Fructose 1,6-bisphosphate <=> D-Glyceraldehyde 3-phosphate. D-Fructose 1,6-bisphosphate <=> Glycerone phosphate + D-Glyceraldehyde 3-phosphate (R01068, EC 4.1.2.13). Catalysed by fructose-bisphosphate aldolase, class II: RSal33209_3394.

Further reactions:
Glycine => L-Serine. 5,10-Methylenetetrahydrofolate + Glycine + H2O <=> Tetrahydrofolate + L-Serine (R00945, EC 2.1.2.1). Catalysed by glycine hydroxymethyltransferase: RSal33209_1724, RSal33209_0271.
2-Phospho-D-glycerate <=> Phosphoenolpyruvate. 2-Phospho-D-glycerate <=> Phosphoenolpyruvate + H2O (R00658, EC 4.2.1.11). Catalysed by enolase 1/2/3: RSal33209_0332.
Acetate <=> Acetyl phosphate. ATP + Acetate <=> ADP + Acetyl phosphate (R00315, EC 2.7.2.1). Catalysed by acetate kinase: RSal33209_2670.
Acetate <=> Acetyl-CoA. ATP + Acetate + CoA <=> AMP + Diphosphate + Acetyl-CoA (R00235, EC 6.2.1.1). Catalysed by acetyl-CoA synthetase: RSal33209_1846, RSal33209_2768.
(2R)-O-Phospho-3-sulfolactate => (2R)-3-Sulfolactate. (2R)-O-Phospho-3-sulfolactate + H2O <=> (2R)-3-Sulfolactate + Orthophosphate (R05789, EC 3.1.3.71). Catalysed by 2-phosphosulfolactate phosphatase: RSal33209_1572.
D-Fructose 1,6-bisphosphate => D-Fructose 6-phosphate. D-Fructose 1,6-bisphosphate + H2O <=> D-Fructose 6-phosphate + Orthophosphate (R00762, EC 3.1.3.11). Catalysed by fructose-1,6-bisphosphatase II: RSal33209_3028.
L-Serine => 5,10-Methylenetetrahydromethanopterin. L-Serine + 5,6,7,8-Tetrahydromethanopterin <=> 5,10-Methylenetetrahydromethanopterin + Glycine + H2O (R09099, EC 2.1.2.1). Catalysed by glycine hydroxymethyltransferase: RSal33209_1724, RSal33209_0271.
2-Phospho-D-glycerate <=> 3-Phospho-D-glycerate (R01518, EC 5.4.2.11). Catalysed by 2,3-bisphosphoglycerate-dependent phosphoglycerate mutase: RSal33209_0404.

Modules complete in this genome:
Serine biosynthesis, glycerate-3P => serine (M00020)
